Organism: Capsicum annuum
Source: MapMan bin assignment (PLAZA 5.0)

A-class (21):
CAN.G696.18 CAN.G710.32 CAN.G394.81 CAN.G141.24 CAN.G1543.5 CAN.G855.20 CAN.G411.53 CAN.G1415.5 CAN.G1360.12 CAN.G349.4 CAN.G787.13 CAN.G318.4 CAN.G449.22 CAN.G905.29 CAN.G681.2 CAN.G308.61 CAN.G189.70 CAN.G170.133 CAN.G945.11 CAN.G1129.50 CAN.G99.3

B-class (3):
CAN.G164.11, CAN.G473.35, CAN.G585.16

C-class (3):
CAN.G657.8 CAN.G1038.17 CAN.G459.21

D-class (2):
CAN.G1310.1, CAN.G855.21

E-class (4):
CAN.G786.26, CAN.G501.11, CAN.G762.5, CAN.G807.1

F-class (5):
CAN.G304.7, CAN.G321.45, CAN.G675.5, CAN.G809.99, CAN.G953.4

G-class (3):
CAN.G997.7, CAN.G322.128, CAN.G564.25

H-class (2):
CAN.G756.14, CAN.G151.28

MapMan bin: Vesicle trafficking > post-Golgi trafficking > vesicle tethering > RAB-GTPase activities
Identifier: 22.3.4.1
Parent bin: Vesicle trafficking > post-Golgi trafficking > vesicle tethering
Child terms with annotated genes: Vesicle trafficking > post-Golgi trafficking > vesicle tethering > RAB-GTPase activities > A-class RAB GTPase (21); Vesicle trafficking > post-Golgi trafficking > vesicle tethering > RAB-GTPase activities > B-class RAB GTPase (3); Vesicle trafficking > post-Golgi trafficking > vesicle tethering > RAB-GTPase activities > C-class RAB GTPase (3); Vesicle trafficking > post-Golgi trafficking > vesicle tethering > RAB-GTPase activities > D-class RAB GTPase (2); Vesicle trafficking > post-Golgi trafficking > vesicle tethering > RAB-GTPase activities > E-class RAB GTPase (4); Vesicle trafficking > post-Golgi trafficking > vesicle tethering > RAB-GTPase activities > F-class RAB GTPase (5); Vesicle trafficking > post-Golgi trafficking > vesicle tethering > RAB-GTPase activities > G-class RAB GTPase (3); Vesicle trafficking > post-Golgi trafficking > vesicle tethering > RAB-GTPase activities > H-class RAB GTPase (2)
